Organism: Cardamine hirsuta
Source: MapMan bin assignment (PLAZA 5.0)

Biosynthesis (5):
CARHR099500, CARHR106610, CARHR112490, CARHR148280, CARHR242830

Salvage pathway (8):
CARHR285810, CARHR260320, CARHR082510, CARHR255610, CARHR190460, CARHR277180, CARHR064840, CARHR231310

Catabolism (3):
CARHR155580 CARHR157340 CARHR261820

MapMan bin: Nucleotide metabolism > deoxynucleotides
Identifier: 6.3
Parent bin: Nucleotide metabolism
Child terms with annotated genes: Nucleotide metabolism > deoxynucleotides > biosynthesis (5); Nucleotide metabolism > deoxynucleotides > salvage pathway (8); Nucleotide metabolism > deoxynucleotides > catabolism (3)
